Organism: Parafilimonas terrae. Proteins placed by automatic annotation (unreviewed entries).

Member: dTDP-4-dehydrorhamnose 3,5-epimerase (EC 5.1.3.13). Genes: SAMN05444277_103253 (A0A1I5UF70), SAMN05444277_1381 (A0A1I5ZK58), SAMN05444277_1431 (A0A1I5ZK61)
  dTDP-4-dehydro-6-deoxy-alpha-D-glucose = dTDP-4-dehydro-beta-L-rhamnose [RHEA:16969]
Member: dTDP-4-dehydrorhamnose reductase (EC 1.1.1.133). Genes: SAMN05444277_109100 (A0A1I5XPY9)
  dTDP-beta-L-rhamnose + NADP(+) = dTDP-4-dehydro-beta-L-rhamnose + NADPH + H(+) [RHEA:21796]

Pathway: dTDP-L-rhamnose biosynthesis (carbohydrate biosynthesis) in Parafilimonas terrae.
